Phospholipid metabolism in Desulfurella amilsii

Class: Lipid metabolism. Proteins placed by automatic annotation (unreviewed entries).

Member: acyl phosphate:glycerol-3-phosphate acyltransferase (EC 2.3.1.275). Genes: plsY (DESAMIL20_988, A0A1X4XV85)
  an acyl phosphate + sn-glycerol 3-phosphate = a 1-acyl-sn-glycero-3-phosphate + phosphate [RHEA:34075]
Member: phosphate acyltransferase (EC 2.3.1.274). Genes: plsX (DESAMIL20_119, A0A1X4XZN6)
  a fatty acyl-[ACP] + phosphate = an acyl phosphate + holo-[ACP] [RHEA:42292]
